One subsystem of EMBL GEMs Actinoplanes awajinensis subsp mycoplanecinus NRRL B 16712, a genome-scale metabolic model of Actinoplanes awajinensis subsp mycoplanecinus NRRL B 16712: 4 reactions and 7 genes.
The model file names no subsystems; reactions are grouped by the subsystem or pathway that their identifiers have in BiGG, VMH, KEGG or MetaCyc, so a group may be only a fragment of its pathway.

reaction | equation | compartment | EC | gene rule | PMID
Hydroxyacylglutathione hydrolase | H2O + (R)-S-Lactoylglutathione => Reduced glutathione + H+ + D-Lactate | cytosol | 3.1.2.6 | WP_067699088.1 or WP_067701591.1 or WP_083972249.1 | -
Methylglyoxal synthase | Dihydroxyacetone phosphate => Methylglyoxal + Phosphate | cytosol | 4.2.3.3 | WP_067689607.1 (can also be spontaneous) | -
Aldose reductase (methylglyoxal) | H+ + Methylglyoxal + NADPH => Acetol + NADP+ | cytosol | 1.1.1.- | WP_067685093.1 or WP_067690700.1 or WP_067698207.1 | -
D-Lactaldehyde:NAD+ 1-oxidoreductase | H+ + Methylglyoxal + NADH => D-Lactaldehyde + NAD+ | cytosol | 1.1.1.79 | - | -

Subsystem: Methylglyoxal Metabolism